Asparagine biosynthesis in Salegentibacter mishustinae F1

Genome GCF_020310005.1 (Bacteroidota); 1 of 2 orthologous groups present.

- AsnB, Asparagine synthetase B (glutamine-hydrolyzing) (COG0367; EC 6.3.5.4): LDL76_RS01110 (WP_225572967.1, 632 aa), LDL76_RS06350 (WP_225573765.1, 556 aa)
Not found in this genome: AsnA (COG2502)
